Organism: Oenococcus oeni PSU-1. Proteins placed by automatic annotation (unreviewed entries).

Sub-pathway: CoA from (R)-pantothenate
Step 3 of 5: phosphopantothenoylcysteine decarboxylase (EC 4.1.1.36); phosphopantothenate--cysteine ligase (CTP) (EC 6.3.2.5). Genes: coaBC (OEOE_0935, Q04FC4)
  N-[(R)-4-phosphopantothenoyl]-L-cysteine + H(+) = (R)-4'-phosphopantetheine + CO2 [RHEA:16793]
  (R)-4'-phosphopantothenate + L-cysteine + CTP = N-[(R)-4-phosphopantothenoyl]-L-cysteine + CMP + diphosphate + H(+) [RHEA:19397]
Step 5 of 5: dephospho-CoA kinase (EC 2.7.1.24). Genes: coaE (OEOE_0676, Q04G09)
  3'-dephospho-CoA + ATP = ADP + CoA + H(+) [RHEA:18245]

Not placed at a step:
Other members. Genes: OEOE_1603 (Q04DL7)

Pathway: coenzyme A biosynthesis (cofactor biosynthesis) in Oenococcus oeni PSU-1.
